AMP biosynthesis via de novo pathway in Clostridium cellulovorans 743B

Class: Purine metabolism. Proteins placed by automatic annotation (unreviewed entries).

Sub-pathway: AMP from IMP
Step 1 of 2: adenylosuccinate synthase (EC 6.3.4.4). Genes: purA (Clocel_4354, D9SPA9)
  IMP + L-aspartate + GTP = N(6)-(1,2-dicarboxyethyl)-AMP + GDP + phosphate + 2 H(+) [RHEA:15753]
Step 2 of 2: adenylosuccinate lyase (EC 4.3.2.2). Genes: Clocel_2056 (D9SM68)
  N(6)-(1,2-dicarboxyethyl)-AMP = fumarate + AMP [RHEA:16853]
  (2S)-2-[5-amino-1-(5-phospho-beta-D-ribosyl)imidazole-4-carboxamido]succinate = 5-amino-1-(5-phospho-beta-D-ribosyl)imidazole-4-carboxamide + fumarate [RHEA:23920]
